Tryptophan metabolism in Afipia birgiae 34632
Subsystem of AGORA2 Afipia birgiae 34632, a genome-scale metabolic model of Afipia birgiae 34632, version 2.01. It holds 13 reactions and 21 genes.

reaction | equation | compartment | EC | gene rule | PMID
5HLTDL: 5-Hydroxy-L-Tryptophan Decarboxy-Lyase | 5-hydroxy-L-tryptophan + proton => Carbon dioxide + Serotonin | cytosol | 4.1.1.28 | g.25402.CDS.2624 | -
5HXKYNDCL: 5-Hydroxykynurenamine Decarboxy-Lyase | 5-hydroxykynurenine + proton => 5-Hydroxykynurenamine + Carbon dioxide | cytosol | 4.1.1.28 | g.25402.CDS.2624 | -
ACACT1r: Acetyl Coenzyme A C-Acetyltransferase | 2 Acetyl-CoA <=> Acetoacetyl-CoA + Coenzyme A | cytosol | 2.3.1.9 | (g.25402.CDS.3864 or g.25402.CDS.160 or g.25402.CDS.920 or g.25402.CDS.3602 or g.25402.CDS.4342 or g.25402.CDS.4367 or g.25402.CDS.1441 or g.25402.CDS.4600) or (g.25402.CDS.4600 or g.25402.CDS.2269 or g.25402.CDS.1441 or g.25402.CDS.4367 or g.25402.CDS.4342 or g.25402.CDS.1098 or g.25402.CDS.920 or g.25402.CDS.160 or g.25402.CDS.3864) | -
ANS: anthranilate synthase | chorismate + L-glutamine => anthranilate + L-glutamate + proton + Pyruvate | cytosol | 4.1.3.27 | 1197906.5.3593_1_2.peg or 1197906.5.3593_1_2.peg | -
ANPRT: anthranilate phosphoribosyltransferase | anthranilate + 5-Phospho-alpha-D-ribose 1-diphosphate => Diphosphate + N-(5-Phospho-D-ribosyl)anthranilate | cytosol | 2.4.2.18 | 1197906.5.1826_5.peg | -
PRAI: phosphoribosylanthranilate isomerase | N-(5-Phospho-D-ribosyl)anthranilate <=> 1-(2-Carboxyphenylamino)-1-deoxy-D-ribulose 5-phosphate | cytosol | 5.3.1.24 | 1197906.5.4043_6.peg | -
IGPS: indole-3-glycerol-phosphate synthase | 1-(2-Carboxyphenylamino)-1-deoxy-D-ribulose 5-phosphate + proton => C-(3-Indolyl)-glycerol 3-phosphate + Carbon dioxide + Water | cytosol | 4.1.1.48 | 1197906.5.1825_9.peg | -
TRPS1: tryptophan synthase (indoleglycerol phosphate) | C-(3-Indolyl)-glycerol 3-phosphate + L-serine => Glyceraldehyde 3-phosphate + Water + L-tryptophan | cytosol | 4.2.1.20 | 1197906.5.4040_10.peg or 1197906.5.4042_11.peg | -
LTDCL: L-Tryptophan Decarboxy-Lyase | proton + L-tryptophan => Carbon dioxide + Tryptamine | cytosol | 4.1.1.28 | g.25402.CDS.2624 | -
TRPTA: tryptophan transaminase | 2-Oxoglutarate + L-tryptophan <=> L-glutamate + Indolepyruvate | cytosol | 2.6.1.27 | 1197906.5.peg.4971 | -
TRPS3: tryptophan synthase (indoleglycerol phosphate) | C-(3-Indolyl)-glycerol 3-phosphate => Glyceraldehyde 3-phosphate + Indole | cytosol | 4.1.2.8, 4.2.1.20 | 1197906.5.peg.4040 or 1197906.5.peg.4042 | -
TRPS2: tryptophan synthase (indole) | Indole + L-serine => Water + L-tryptophan | cytosol | 4.2.1.122, 4.2.1.20 | 1197906.5.peg.4040 or 1197906.5.peg.4042 | -
ANS2: anthranilate synthase 2 | chorismate + Ammonium => anthranilate + Water + proton + Pyruvate | cytosol | 4.1.3.27 | 1197906.5.peg.3593 | -

Genes: g.25402.CDS.2624, g.25402.CDS.3864, g.25402.CDS.160, g.25402.CDS.920, g.25402.CDS.3602, g.25402.CDS.4342, g.25402.CDS.4367, g.25402.CDS.1441, g.25402.CDS.4600, g.25402.CDS.2269, g.25402.CDS.1098, 1197906.5.1826_5.peg, 1197906.5.3593_1_2.peg, 1197906.5.peg.3593, 1197906.5.1825_9.peg, 1197906.5.4043_6.peg, 1197906.5.4040_10.peg, 1197906.5.4042_11.peg, 1197906.5.peg.4040, 1197906.5.peg.4042, 1197906.5.peg.4971